Arginine and proline metabolism in Neisseria macacae ATCC 33926
Subsystem of AGORA2 Neisseria macacae ATCC 33926, a genome-scale metabolic model of Neisseria macacae ATCC 33926, version 2.01. It holds 20 reactions and 15 genes.
Reactions are grouped by the subsystem they have in other AGORA2 strains.

1. 1-Pyrroline-4-hydroxy-2-carboxylate aminohydrolase (decyclizing), EC 3.5.4.22
   1-Pyrroline-4-hydroxy-2-carboxylate + H2O + H+ <=> 2,5-Dioxopentanoate + Ammonium  (cytoplasm)
   Genes: g.28897.CDS.70
   MetaNetX MNXR93752

2. 5-deoxyadenosine nuclosidase
   5-Deoxyadenosine + H2O => 5-deoxyribose + Adenine  (cytoplasm)

3. acetylglutamate kinase, EC 2.7.2.8
   N-acetyl-L-glutamate(2-) + ATP => N-acetyl-L-gamma-glutamyl phosphate(3-) + ADP  (cytoplasm)
   Genes: 997348.4.82_19_1.peg
   MetaNetX MNXR382

4. N-acetylornithine carbamoyltransferase, EC 2.1.3.9
   N(2)-acetyl-L-ornithine + Carbamoyl phosphate => N-Acetyl-L-citrulline + phosphate  (cytoplasm)
   Genes: g.28897.CDS.1442
   MetaNetX MNXR8742

5. acetylornithine transaminase, EC 2.6.1.11
   N(2)-acetyl-L-ornithine + 2-Oxoglutarate <=> 2-acetamido-5-oxopentanoate + L-glutamate  (cytoplasm)
   Genes: 997348.4.152_7.peg
   MetaNetX MNXR30610

6. glutamate 5-kinase, EC 2.7.2.11
   ATP + L-glutamate => ADP + L-Glutamate 5-phosphate  (cytoplasm)
   Genes: 997348.4.2467.peg
   MetaNetX MNXR32778

7. Glutamate-5-semialdehyde dehydrogenase, reversible, EC 1.2.1.41
   L-Glutamate 5-phosphate + H+ + NADPH <=> L-Glutamate 5-semialdehyde + NADP+ + phosphate  (cytoplasm)
   Genes: 997348.4.1302.peg
   MetaNetX MNXR2454

8. Adenosylmethionine Decarboxylase, EC 4.1.1.50
   S-Adenosyl-L-methionine + H+ <=> S-Adenosylmethioninamine + CO2  (cytoplasm)
   Genes: g.28897.CDS.1718
   MetaNetX MNXR484

9. L-Erythro-4-Hydroxyglutamate:2-Oxoglutarate Aminotransferase, EC 2.6.1.1
   2-Oxoglutarate + erythro-4-hydroxy-L-glutamate(1-) => 4-hydroxy-2-oxoglutarate(2-) + L-glutamate  (cytoplasm)
   Genes: g.28897.CDS.4
   MetaNetX MNXR33771

10. 2-dehydro-3-deoxy-phosphogluconate aldolase, EC 4.1.2.14
   4-hydroxy-2-oxoglutarate(2-) <=> glyoxylate + Pyruvate  (cytoplasm)
   Genes: (g.28897.CDS.496 and g.28897.CDS.496) or g.28897.CDS.496
   MetaNetX MNXR1487

11. gamma-glutamyl-gamma aminobutyric acid dehydrogenase, EC 1.2.1.-
   gamma-glutamyl-gamma-butyraldehyde + H2O + NADP+ <=> gamma-glutamyl-gamma aminobutyric acid + 2 H+ + NADPH  (cytoplasm)
   Genes: g.28897.CDS.876
   MetaNetX MNXR2598

12. Gamma-glutamyl-gamma aminobutyric acid dehydrogenase, NAD, EC 1.2.1.-
   gamma-glutamyl-gamma-butyraldehyde + H2O + NAD+ <=> gamma-glutamyl-gamma aminobutyric acid + 2 H+ + NADH  (cytoplasm)
   Genes: g.28897.CDS.876
   MetaNetX MNXR85589

13. methylthioadenosine nucleosidase, EC 3.2.2.16
   5-Methylthioadenosine + H2O => 5-Methylthio-D-ribose + Adenine  (cytoplasm)
   Genes: g.28897.CDS.1189 and g.28897.CDS.1189
   MetaNetX MNXR3638

14. 5-Methylthioadenosine Phosphorylase, EC 2.4.2.28
   5-Methylthioadenosine + phosphate => 5-Methylthio-5-deoxy-D-ribose 1-phosphate + Adenine  (cytoplasm)
   Genes: g.28897.CDS.1747
   Rhea 11855; KEGG R01402; MetaNetX MNXR101745

15. L-ProlineNADP+ 5-oxidoreductase, EC 1.5.1.2
   NADP+ + L-proline <=> 1-Pyrroline-5-carboxylate + 2 H+ + NADPH  (cytoplasm)
   Genes: g.28897.CDS.2040 or g.28897.CDS.1006
   MetaNetX MNXR7299

16. L-ProlineNAD+ 5-Oxidoreductase, EC 1.5.1.2, 1.5.99.8
   NAD+ + L-proline => 1-Pyrroline-5-carboxylate + 2 H+ + NADH  (cytoplasm)
   Genes: g.28897.CDS.1006 or g.28897.CDS.2040
   Rhea 14108; KEGG R01248; MetaNetX MNXR102303

17. Proline Dehydrogenase, EC 1.5.-.-, 1.5.99.8
   FAD + L-proline => 1-Pyrroline-5-carboxylate + FADH2 + H+  (cytoplasm)
   Genes: g.28897.CDS.57
   KEGG R10507; MetaNetX MNXR103187

18. Proline dehydrogenase (trans-4-Hydroxy-L-proline), EC 1.5.99.8
   trans-4-hydroxy-L-proline + FAD <=> L-1-Pyrroline-3-hydroxy-5-carboxylate + FADH2 + H+  (cytoplasm)
   Genes: g.28897.CDS.57
   MetaNetX MNXR85051

19. N-succinyl-L-citrulline desuccinylase (spontaneous)
   H2O + N-succinyl-L-citrulline => L-citrulline + H+ + Succinate  (cytoplasm)

20. putative succinylornthine synthesis (hypothetical reaction)
   Ornithine + Succinate => H2O + N2-Succinyl-L-ornithine  (cytoplasm)